Organism: Carica papaya
Source: MapMan bin assignment (PLAZA 5.0)

Genes assigned to this bin (1):
- Cpa.g.sc97.91

MapMan bin: Protein biosynthesis > organelle machinery > plastidial ribosome > large ribosomal subunit proteome > component psRPL24
Identifier: 17.7.2.1.22
Parent bin: Protein biosynthesis > organelle machinery > plastidial ribosome > large ribosomal subunit proteome
